Pathway: Selenocompound metabolism - Nitrosopumilus maritimus
KEGG pathway nmr00450
Organism: Nitrosopumilus maritimus (Prokaryotes > Archaea > Nitrososphaerota > Nitrosopumilus)
Genes are placed on KEGG's reference pathway by orthology. The organism may not use every step.
Class: Metabolism > Metabolism of other amino acids

## Reactions
- L-Selenocysteine => L-Alanine + Hydrogen selenide. L-Selenocysteine + Reduced acceptor <=> Hydrogen selenide + L-Alanine + Acceptor (R03599, EC 4.4.1.16). Catalysed by cysteine desulfurase / selenocysteine lyase: Nmar_0497, Nmar_1763.
- Selenate => Adenylyl selenate. ATP + Selenate <=> Diphosphate + Adenylyl selenate (R04929, EC 2.7.7.4). Catalysed by sulfate adenylyltransferase: Nmar_0050.
- Selenohomocysteine => L-Selenomethionine. Selenohomocysteine + 5-Methyltetrahydropteroyltri-L-glutamate <=> L-Selenomethionine + Tetrahydropteroyltri-L-glutamate (R09365, EC 2.1.1.13). Catalysed by 5-methyltetrahydrofolate--homocysteine methyltransferase: Nmar_1267, Nmar_1268.
- L-Selenomethionine => Selenomethionyl-tRNA(Met). ATP + L-Selenomethionine + tRNA(Met) <=> AMP + Diphosphate + Selenomethionyl-tRNA(Met) (R04773, EC 6.1.1.10). Catalysed by methionyl-tRNA synthetase: Nmar_0963.
- Selenite => Hydrogen selenide. Hydrogen selenide + 3 NADP+ + 3 H2O <=> Selenite + 3 NADPH + 5 H+ (R03596, EC 1.8.1.9). Catalysed by thioredoxin reductase (NADPH): Nmar_0672.
- Methylselenic acid => Methaneselenol. 2 NADPH + 2 H+ + Methylselenic acid <=> 2 NADP+ + 2 H2O + Methaneselenol (R09372, EC 1.8.1.9). Catalysed by thioredoxin reductase (NADPH): Nmar_0672.
